MapMan bin: Lipid metabolism > sphingolipid biosynthesis > ketosphinganine reductase (TSC10)
Species: Lonicera japonica
Database: MapMan bin assignment (PLAZA 5.0)
Identifier: 5.4.3
Parent bin: Lipid metabolism > sphingolipid biosynthesis

Genes assigned to this bin (2):
- Lj3P716T36
- Lj3P750T44
